# Neuroactive ligand-receptor interaction - Ceratina calcarata (carpenter bee)
KEGG pathway ccal04080
Organism: Ceratina calcarata (carpenter bee) (Eukaryotes > Animals > Insects > Hymenoptera)
Projected from a reference pathway through KEGG orthologs, so not all of it need apply to this organism.
Class: Environmental Information Processing > Signaling molecules and interaction

[Interactions and regulation (reference wiring, genes placed by orthology)]
- Acetylcholine activates mAChR-A/mAChR-B.
- Dopamine activates Dop1/Dop2R/Dop1R2.
- Calcitonin activates 108623561 [CALCRL].
- 108623522 [LYPD6B] activates nAChRa9.
- N-Acetylaspartylglutamate activates Nmdar1/Nmdar2/108624962 [GRIN3A].
- 4-Aminobutanoate activates Grd group (Grd, Rdl, Lcch3, 108632130 [GABRA]).
- Acetylcholine activates nAChRa9.
- Serotonin activates 5-HT1/5-HT2B/5-HT7.
- L-Glutamate activates GluRIB group (GluRIB, Nmdar1, Nmdar2, 108624962 [GRIN3A]).
- L-Aspartate activates GluRIB group.
- L-Cysteate activates GluRIB group.
- L-Homocysteic acid activates GluRIB group.
- Bombesin activates 108632971 [BRS3]/108632990 [BRS3].
- Porphyrin activates Tspo.
- L-Glutamate/L-Aspartate/L-Cysteate activates mGluR.
- Adenosine activates 108626374 [ADORA2A].
- 4-Aminobutanoate activates GABA-B-R3.
- Progesterone activates MSBP.
- Progesterone activates MSBP.

[Genes]
- mAChR-A (108626945): muscarinic acetylcholine receptor DM1-like [K04131]
- mAChR-B (108630475): muscarinic acetylcholine receptor M3 [K04131]
- Dop1 (108632466): dopamine receptor 1-like isoform X2 [K04144]
- Dop2R (108625913): dopamine D2-like receptor isoform X1 [K04145]
- Dop1R2 (108630692): dopamine receptor 2-like [K04148]
- 5-HT1 (108623493): 5-hydroxytryptamine receptor 2B-like [K04153]
- 5-HT2A (108622667): D(2) dopamine receptor
- 5-HT2B (108631891): muscarinic acetylcholine receptor M4 [K04157]
- 5-HT7 (108631520): 5-hydroxytryptamine receptor 1 isoform X1 [K04163]
- 108632971: neuropeptide CCHamide-2 receptor-like isoform X1 [K04170]
- 108632990: neuropeptide CCHamide-1 receptor-like [K04170]
- 108629934: cholecystokinin receptor type A-like isoform X1 [K04194]
- 108628818: free fatty acid receptor 4-like isoform X1 [K04195]
- ETHR (108629499): growth hormone secretagogue receptor type 1-like isoform X1 [K04284]
- 108623591: uncharacterized protein LOC108623591 isoform X1 [K05052]
- 108625190: neuropeptides capa receptor-like [K05052]
- 108625201: neuropeptides capa receptor-like isoform X1 [K05052]
- 108627075: pyrokinin-1 receptor-like [K05052]
- 108627275: pyrokinin-1 receptor-like isoform X1 [K05052]
- 108632925: pyrokinin-1 receptor-like [K05052]
- 113464876: uncharacterized protein LOC113464876 [K05052]
- 108627368: probable G-protein coupled receptor B0563.6 [K05053]
- SIFR (108624567): neuropeptide SIFamide receptor-like [K08375]
- CCAP-R (108631321): cardioacceleratory peptide receptor-like [K08376]
- 108632242: QRFP-like peptide receptor isoform X2 [K08378]
- 108626626: tachykinin-like peptides receptor 99D isoform X1 [K04224]
- 108622125: arg8-vasotocin receptor-like isoform X1 [K04226]
- 108621933: trypsin 5G1-like [K01312; EC 3.4.21.4]
- 108621947: trypsin-4-like isoform X1 [K01312; EC 3.4.21.4]
- 108621948: trypsin-1-like [K01312; EC 3.4.21.4]
- 108629996: LOW QUALITY PROTEIN: chymotrypsin-2-like [K01312; EC 3.4.21.4]
- 108630091: chymotrypsin-2-like [K01312; EC 3.4.21.4]
- 108630407: trypsin-like [K01312; EC 3.4.21.4]
- 108630440: trypsin-1-like [K01312; EC 3.4.21.4]
- 108630940: trypsin-1-like [K01312; EC 3.4.21.4]
- 108631068: LOW QUALITY PROTEIN: mite allergen Der f 3-like [K01312; EC 3.4.21.4]
- 108631166: trypsin epsilon-like [K01312; EC 3.4.21.4]
- 108631381: trypsin alpha-3-like [K01312; EC 3.4.21.4]
- 108626374: adenosine receptor A2b-like [K04266]
- 108623561: calcitonin gene-related peptide type 1 receptor-like [K04577]
- Dh44-R1 (108625409): diuretic hormone receptor-like isoform X1 [K04578]
- 108629533: LOW QUALITY PROTEIN: parathyroid hormone/parathyroid hormone-related peptide receptor-like [K04585]
- mGluR (108622895): metabotropic glutamate receptor isoform X1 [K04606]
- GABA-B-R1 (108626364): gamma-aminobutyric acid type
- GABA-B-R2 (108628565): gamma-aminobutyric acid type
- GABA-B-R3 (108631949): uncharacterized protein LOC108631949 isoform X3 [K04615]
- Nmdar1 (108627351): glutamate [NMDA] receptor subunit 1 isoform X1 [K05208]
- Nmdar2 (108629560): LOW QUALITY PROTEIN: glutamate receptor ionotropic, NMDA 2B [K05210]
- 108624962: uncharacterized protein LOC108624962 isoform X1 [K05213]
- Grd (108625555): gamma-aminobutyric acid receptor alpha-like isoform X1 [K05175]
- 108632130: gamma-aminobutyric acid receptor alpha-like isoform X1 [K05175]
- Rdl (108629559): gamma-aminobutyric acid receptor subunit beta isoform X5 [K05181]
- Lcch3 (108632131): gamma-aminobutyric acid receptor subunit beta-like [K05181]
- 108623522: uncharacterized protein LOC108623522 [K25368]
- nAChRa9 (108625585): uncharacterized protein LOC108625585 [K04804]
- GluRIB (108623650): glutamate receptor 1 [K05199]
- Tspo (108629257): translocator protein [K05770]
- MSBP (108624524): membrane-associated progesterone receptor component 1-like [K17278]
